EMBL GEMs Bartonella schoenbuchensis R1: Murein Biosynthesis
Organism: Bartonella schoenbuchensis R1
6 reactions and 3 genes.
The model file names no subsystems; reactions are grouped by the subsystem or pathway that their identifiers have in BiGG, VMH, KEGG or MetaCyc, so a group may be only a fragment of its pathway.

1. Murein polymerizing transglycosylase (MPTG)
   2 Undecaprenyl-diphospho-N-acetylmuramoyl-(N-acetylglucosamine)-L-ala-D-glu-meso-2,6-diaminopimeloyl-D-ala-D-ala [cytosol] => 2 H+ [cytosol] + 2 Undecaprenyl diphosphate [cytosol] + Two linked disacharide pentapeptide murein units (uncrosslinked, middle of chain) [periplasm]
   Genes: WP_078689935.1

2. Murein D,D-carboxypeptidase (murein5p5p) (periplasm) (MDDCP3pp), EC 3.4.16.4
   H2O + Two linked disacharide pentapeptide murein units (uncrosslinked, middle of chain) => D-Alanine + Two linked disacharide pentapeptide and tetrapeptide murein units (uncrosslinked, middle of chain)  (periplasm)
   Genes: WP_078689644.1 or WP_078690247.1

3. Murein D,D-carboxypeptidase (murein5p4p) (periplasm) (MDDCP4pp), EC 3.4.16.4
   H2O + Two linked disacharide pentapeptide and tetrapeptide murein units (uncrosslinked, middle of chain) => D-Alanine + Two linked disacharide tetrapeptide murein units (uncrosslinked, middle of chain)  (periplasm)
   Genes: WP_078689644.1 or WP_078690247.1

4. Murein L,D-carboxypeptidase (murein5p5p) (periplasm) (MLDCP2App), EC 3.4.17.13
   H2O + Two linked disacharide pentapeptide murein units (uncrosslinked, middle of chain) => D-Alanyl-D-alanine + Two linked disacharide pentapeptide and tripeptide murein units (uncrosslinked, middle of chain)  (periplasm)

5. Murein D,D-carboxypeptidase (murein5p3p) (periplasm) (MDDCP5pp), EC 3.4.16.4
   H2O + Two linked disacharide pentapeptide and tripeptide murein units (uncrosslinked, middle of chain) => D-Alanine + Two linked disacharide tetrapeptide and tripeptide murein units (uncrosslinked, middle of chain)  (periplasm)
   Genes: WP_078689644.1 or WP_078690247.1

6. Murein L,D-carboxypeptidase (murein4p3p) (periplasm) (MLDCP2Bpp), EC 3.4.17.13
   H2O + Two linked disacharide tetrapeptide and tripeptide murein units (uncrosslinked, middle of chain) => D-Alanine + Two linked disacharide tripeptide murein units (uncrosslinked, middle of chain)  (periplasm)

Genes: WP_078689644.1, WP_078690247.1, WP_078689935.1